Organism: Rattus norvegicus (translated from human by orthology)
Evidence: text mining, prediction, high-throughput screens or automatic expansion of pathway diagrams; not curated as such by hand

Text-mined or predicted regulation:
- Transcription factors without a cited paper, each regulates transcription of [this gene product]: A0A8I5ZMQ8, Tp53 [ARACNe-GTEx, PAZAR, DoRothEA confidence D]; A6ILF7, Max, Sp1, Tcf12, Yy1 [ENCODE-distal]; Egr1, Esr1, Ets1, Fos, Foxa1, Gata2, Gata3, Hnf4a, Mitf, Tfap2c [PAZAR, DoRothEA confidence D]; Spi1 [HOCOMOCO, JASPAR, PAZAR, DoRothEA confidence C]; Zfp263 [ENCODE-proximal, PAZAR, DoRothEA confidence D]

Target: Armh3
Identifier: A0A8I5ZM80